L-histidine biosynthesis in Kaistia hirudinis

Class: Amino-acid biosynthesis. Proteins placed by automatic annotation (unreviewed entries).

Sub-pathway: L-histidine from 5-phospho-alpha-D-ribose 1-diphosphate
Step 1 of 9: ATP phosphoribosyltransferase (EC 2.4.2.17). Genes: GGR25_001505 (A0A840APZ3)
  1-(5-phospho-beta-D-ribosyl)-ATP + diphosphate = 5-phospho-alpha-D-ribose 1-diphosphate + ATP [RHEA:18473]
Step 2 of 9: phosphoribosyl-ATP diphosphatase (EC 3.6.1.31). Genes: hisE (GGR25_002087, A0A840APS6)
  1-(5-phospho-beta-D-ribosyl)-ATP + H2O = 1-(5-phospho-beta-D-ribosyl)-5'-AMP + diphosphate + H(+) [RHEA:22828]
Step 3 of 9: phosphoribosyl-AMP cyclohydrolase (EC 3.5.4.19); phosphoribosyl-ATP diphosphatase (EC 3.6.1.31). Genes: hisI (GGR25_003777, A0A840AU04)
  1-(5-phospho-beta-D-ribosyl)-5'-AMP + H2O = 1-(5-phospho-beta-D-ribosyl)-5-[(5-phospho-beta-D-ribosylamino)methylideneamino]imidazole-4-carboxamide [RHEA:20049]
  1-(5-phospho-beta-D-ribosyl)-ATP + H2O = 1-(5-phospho-beta-D-ribosyl)-5'-AMP + diphosphate + H(+) [RHEA:22828]
Step 4 of 9: 1-(5-phosphoribosyl)-5-[(5-phosphoribosylamino)methylideneamino]imidazole-4-carboxamide isomerase (EC 5.3.1.16). Genes: hisA (GGR25_002085, A0A840ARC7)
  1-(5-phospho-beta-D-ribosyl)-5-[(5-phospho-beta-D-ribosylamino)methylideneamino]imidazole-4-carboxamide = 5-[(5-phospho-1-deoxy-D-ribulos-1-ylimino)methylamino]-1-(5-phospho-beta-D-ribosyl)imidazole-4-carboxamide [RHEA:15469]
Step 5 of 9: imidazole glycerol-phosphate synthase (EC 4.3.2.10). Genes: hisF (GGR25_002086, A0A840ARN2)
  5-[(5-phospho-1-deoxy-D-ribulos-1-ylimino)methylamino]-1-(5-phospho-beta-D-ribosyl)imidazole-4-carboxamide + L-glutamine = D-erythro-1-(imidazol-4-yl)glycerol 3-phosphate + 5-amino-1-(5-phospho-beta-D-ribosyl)imidazole-4-carboxamide + L-glutamate + H(+) [RHEA:24793]
Step 5 of 9: imidazole glycerol-phosphate synthase (EC 4.3.2.10); glutaminase (EC 3.5.1.2). Genes: hisH (GGR25_002084, A0A840ANV8)
  5-[(5-phospho-1-deoxy-D-ribulos-1-ylimino)methylamino]-1-(5-phospho-beta-D-ribosyl)imidazole-4-carboxamide + L-glutamine = D-erythro-1-(imidazol-4-yl)glycerol 3-phosphate + 5-amino-1-(5-phospho-beta-D-ribosyl)imidazole-4-carboxamide + L-glutamate + H(+) [RHEA:24793]
  L-glutamine + H2O = L-glutamate + NH4(+) [RHEA:15889]
Step 6 of 9: imidazoleglycerol-phosphate dehydratase (EC 4.2.1.19). Genes: hisB (GGR25_002082, A0A840AN38)
  D-erythro-1-(imidazol-4-yl)glycerol 3-phosphate = 3-(imidazol-4-yl)-2-oxopropyl phosphate + H2O [RHEA:11040]
Step 7 of 9: histidinol-phosphate transaminase (EC 2.6.1.9). Genes: hisC (GGR25_003924, A0A840AR75), hisC (GGR25_002686, A0A840ATG2)
  L-histidinol phosphate + 2-oxoglutarate = 3-(imidazol-4-yl)-2-oxopropyl phosphate + L-glutamate [RHEA:23744]
Step 8 of 9: histidinol-phosphatase (EC 3.1.3.15). Genes: GGR25_001088 (A0A840AI70)
  L-histidinol phosphate + H2O = L-histidinol + phosphate [RHEA:14465]
Step 9 of 9: histidinol dehydrogenase (EC 1.1.1.23). Genes: hisD (GGR25_004714, A0A840AXW4)
  L-histidinol + 2 NAD(+) + H2O = L-histidine + 2 NADH + 3 H(+) [RHEA:20641]
